L-arginine biosynthesis in Prochlorococcus marinus subsp. pastoris str. CCMP1986

Class: Amino-acid biosynthesis. Proteins placed by automatic annotation (unreviewed entries).

Sub-pathway: carbamoyl phosphate from bicarbonate
Step 1 of 1: carbamoyl-phosphate synthase (glutamine-hydrolyzing) (EC 6.3.5.5). Genes: carA (PMM0951, Q7V1C7)
  hydrogencarbonate + L-glutamine + 2 ATP + H2O = carbamoyl phosphate + L-glutamate + 2 ADP + phosphate + 2 H(+) [RHEA:18633]
  L-glutamine + H2O = L-glutamate + NH4(+) [RHEA:15889]
Step 1 of 1: carbamoyl-phosphate synthase (glutamine-hydrolyzing) (EC 6.3.5.5); carbamoyl-phosphate synthase (ammonia) (EC 6.3.4.16). Genes: carB (PMM0825, Q7V1N8)
  hydrogencarbonate + L-glutamine + 2 ATP + H2O = carbamoyl phosphate + L-glutamate + 2 ADP + phosphate + 2 H(+) [RHEA:18633]
  hydrogencarbonate + NH4(+) + 2 ATP = carbamoyl phosphate + 2 ADP + phosphate + 2 H(+) [RHEA:18029]
